Carbohydrate-active enzymes of one genome, by CAZy family (locus or protein name [GenBank protein]).
Glycoside Hydrolases (GH) in 16 proteins; GlycosylTransferases (GT) in 48 proteins; Carbohydrate Esterases (CE) in 2 proteins; Carbohydrate-Binding Modules (CBM) in 3 proteins

GH3 (1): AFE_2825 (NagZ) [ACK78082.1]
GH13 (1): AFE_2081 [ACK79739.1]
GH15 (2): AFE_2224 [ACK79250.1]; AFE_2482 (CgA) (fragment) [ACK77969.1]
GH23 (3): AFE_0941 [ACK78809.1]; AFE_0192 [ACK79068.1]; AFE_1007 [ACK78183.1]
GH23+CBM50+CBM50+CBM50+CBM50 (1): AFE_0421 (MltD) [ACK79566.1]
GH57 (2): AFE_2839 [ACK80386.1]; AFE_2840 [ACK78195.1]
GH103 (1): AFE_1827 [ACK79240.1]
GH186 (1): AFE_0960 (MdoG) [ACK77940.1]
GHnc (2): AFE_1698 [ACK80387.1]; AFE_1065 [ACK77851.1]
GT1 (1): AFE_0614 [ACK79445.1]
GT2 (11): AFE_1851 [ACK78058.1]; AFE_0082 [ACK77953.1]; AFE_0228 [ACK78264.1]; AFE_0792 [ACK79482.1]; AFE_0233 [ACK79770.1]; AFE_0962 (MdoH) [ACK80441.1]; AFE_0234 [ACK78226.1]; AFE_1776 [ACK78493.1]; AFE_0266 [ACK80934.1]; AFE_0078 (fragment) [ACK78215.1]; AFE_1346 (fragment) [ACK78867.1]
GT4 (18): AFE_3008 [ACK79293.1]; AFE_2976 [ACK79029.1]; AFE_1427 [ACK78609.1]; AFE_1551 [ACK79014.1]; AFE_0081 (MtfA) [ACK80649.1]; AFE_0615 [ACK78944.1]; AFE_0079 [ACK79524.1]; AFE_0616 [ACK79814.1]; AFE_2083 [ACK77883.1]; AFE_1349 [ACK78426.1]; AFE_1357 [ACK78824.1]; AFE_0230 (possible fragment) [ACK80212.1]; AFE_1354 [ACK80565.1]; AFE_1552 [ACK80791.1]; AFE_1351 (possible fragment) [ACK77834.1]; AFE_1763 [ACK78237.1]; AFE_1355 [ACK79649.1]; AFE_1425 [ACK79960.1]
GT4+GT4 (1): AFE_2967 [ACK78231.1]
GT5 (1): AFE_2678 (GlgA) [ACK79456.1]
GT9 (2): AFE_0235 (RfaC) [ACK80728.1]; AFE_0138 [ACK79460.1]
GT19 (1): AFE_1459 (LpxB) [ACK79471.1]
GT21 (1): AFE_2121 [ACK80918.1]
GT28 (1): AFE_0206 (MurG) [ACK78643.1]
GT30 (1): AFE_0237 (KdtA) [ACK78131.1]
GT35 (2): AFE_0527 [ACK80600.1]; AFE_1799 [ACK80283.1]
GT51 (2): AFE_2223 [ACK79543.1]; AFE_2254 [ACK80539.1]
GT83 (2): AFE_0276 [ACK79323.1]; AFE_2925 [ACK79919.1]
GT107 (1): AFE_3012 [ACK79517.1]
GT119 (2): AFE_2566 (RodA) [ACK78723.1]; AFE_0207 (FtsW) [ACK78383.1]
GT121 (1): AFE_0232 [ACK80436.1]
CE4 (1): AFE_0787 [ACK78404.1]
CE11 (1): AFE_0223 (LpxC) [ACK80426.1]
CBM48+GH13 (2): AFE_2082 [ACK80039.1]; AFE_2836 (GlgB) [ACK80548.1]

Together, these records describe Acidithiobacillus ferrooxidans ATCC 23270.